# Propanoate metabolism - Halomonas qinghailakensis
KEGG pathway hqn00640
Organism: Halomonas qinghailakensis (Prokaryotes > Bacteria > other Gammaproteobacteria > Halomonas)
The steps and any description are KEGG's general ones. This genome's genes are matched to them by orthology.
Only part of this genome's gene assignments is listed here.
Class: Metabolism > Carbohydrate metabolism

## Methylcitrate cycle (module M00982, complete in this genome)
1) Oxaloacetate + Propanoyl-CoA <=> 2-Methylcitrate. 2-Methylcitrate + CoA <=> Propanoyl-CoA + Oxaloacetate + H2O (R00931, EC 2.3.3.5). Catalysed by 2-methylcitrate synthase: prpC (M0220_01855).
2) 2-Methylcitrate => 2-Methyl-trans-aconitate. 2-Methylcitrate <=> 2-Methyl-trans-aconitate + H2O (R11263, EC 4.2.1.117). Catalysed by 2-methylcitrate dehydratase (2-methyl-trans-aconitate forming): acnD (M0220_01850).
3) 2-Methyl-trans-aconitate <=> (Z)-But-2-ene-1,2,3-tricarboxylate (R11264, EC 5.3.3.-). Catalysed by 2-methylaconitate isomerase: prpF (M0220_01845).
4) (Z)-But-2-ene-1,2,3-tricarboxylate <=> (2S,3R)-3-Hydroxybutane-1,2,3-tricarboxylate. (2S,3R)-3-Hydroxybutane-1,2,3-tricarboxylate <=> (Z)-But-2-ene-1,2,3-tricarboxylate + H2O (R04425, EC 4.2.1.99). Catalysed by aconitate hydratase 2 / 2-methylisocitrate dehydratase: acnB (M0220_17205); aconitate hydratase A / 2-methylisocitrate dehydratase: acnA (M0220_05405).
5) (2S,3R)-3-Hydroxybutane-1,2,3-tricarboxylate <=> Succinate. (2S,3R)-3-Hydroxybutane-1,2,3-tricarboxylate <=> Pyruvate + Succinate (R00409, EC 4.1.3.30). Catalysed by methylisocitrate lyase: prpB (M0220_01860).
6) Succinate => Fumarate. Quinone + Succinate <=> Hydroquinone + Fumarate (R02164, EC 1.3.5.1). Catalysed by succinate dehydrogenase flavoprotein subunit: sdhA (M0220_02785); succinate dehydrogenase cytochrome b subunit: sdhC (M0220_02795); succinate dehydrogenase membrane anchor subunit: sdhD (M0220_02790).
7) Fumarate => (S)-Malate. (S)-Malate <=> Fumarate + H2O (R01082, EC 4.2.1.2). Catalysed by fumarate hydratase, class I: M0220_16270; fumarate hydratase, class II: M0220_00095.
8) (S)-Malate => Oxaloacetate. Reaction R00342 or R00361.

## Further reactions
  Propenoyl-CoA <=> 3-Hydroxypropionyl-CoA. 3-Hydroxypropionyl-CoA <=> Propenoyl-CoA + H2O (R03045, EC 4.2.1.17). Catalysed by enoyl-CoA hydratase: M0220_09685; 3-hydroxyacyl-CoA dehydrogenase / enoyl-CoA hydratase / 3-hydroxybutyryl-CoA epimerase / enoyl-CoA isomerase: fadB (M0220_01320).
  Propanoyl phosphate <=> Propanoyl-CoA. Propanoyl-CoA + Orthophosphate <=> Propanoyl phosphate + CoA (R00921, EC 2.3.1.8). Catalysed by phosphate acetyltransferase: M0220_15745; phosphate acetyltransferase: pta (M0220_03270).
  Enzyme N6-(S-propyldihydrolipoyl)lysine => Enzyme N6-(dihydrolipoyl)lysine + Propanoyl-CoA. Propanoyl-CoA + Enzyme N6-(dihydrolipoyl)lysine <=> CoA + Enzyme N6-(S-propyldihydrolipoyl)lysine (R10998, EC 2.3.1.168). Catalysed by 2-oxoisovalerate dehydrogenase E2 component (dihydrolipoyl transacylase): M0220_16830.
  Enzyme N6-(dihydrolipoyl)lysine => Enzyme N6-(lipoyl)lysine. Enzyme N6-(dihydrolipoyl)lysine + NAD+ <=> Enzyme N6-(lipoyl)lysine + NADH + H+ (R07618, EC 1.8.1.4). Catalysed by dihydrolipoyl dehydrogenase: lpdA (M0220_02765).
  beta-Alanine <=> 3-Oxopropanoate. beta-Alanine + 2-Oxoglutarate <=> 3-Oxopropanoate + L-Glutamate (R00908, EC 2.6.1.19). Catalysed by 4-aminobutyrate aminotransferase / (S)-3-amino-2-methylpropionate transaminase / 5-aminovalerate transaminase: gabT (M0220_04245), gabT (M0220_10505).
  Acetyl-CoA => Malonyl-CoA. ATP + Acetyl-CoA + HCO3- <=> ADP + Orthophosphate + Malonyl-CoA (R00742, EC 6.4.1.2). Catalysed by acetyl-CoA carboxylase, biotin carboxylase subunit: accC (M0220_15845); acetyl-CoA carboxylase carboxyl transferase subunit alpha: accA (M0220_10645); acetyl-CoA carboxylase carboxyl transferase subunit beta: accD (M0220_00205); acetyl-CoA carboxylase biotin carboxyl carrier protein: accB (M0220_15850).
  Succinate <=> Succinyl-CoA. ATP + Succinate + CoA <=> ADP + Orthophosphate + Succinyl-CoA (R00405, EC 6.2.1.5). Catalysed by succinyl-CoA synthetase alpha subunit: sucD (M0220_02755); succinyl-CoA synthetase beta subunit: sucC (M0220_02760).

## Modules complete in this genome
  Methylcitrate cycle (M00982)
